Organism: Brassica oleracea var. oleracea
Source: Boleracea_oleraceaCyc enzyme list, placed on PMN pathways by enzyme name (computationally predicted pathway/genome database)

Reactions in order:
1. L-glutamine + 2-oxoglutarate + NADH + H+ => 2 L-glutamate + NAD+ (EC 1.4.1.14)
   enzyme: glutamate synthase, encoded by Bo3g022630

Genes (1): Bo3g022630

This is the pathway L-glutamate biosynthesis IV

Identifier: GLUGLNSYN-PWY
Synonyms: L-glutamate biosynthesis from L-glutamine
Pathway class: L-glutamate Biosynthesis
Part of: ammonia assimilation cycle I
Linked pathways: L-glutamine -> L-glutamine biosynthesis I
Evidence in the reference record: author statement, computational

Summary (from the reference record of this pathway):
Glutamate synthase (glutamine-oxoglutarate aminotransferase, GOGAT) is an important enzyme involved in ammonia (nitrogen) assimilation. Arabidopsis, like many other plants, has both NADH-dependent and Ferredoxin-dependent GOGAT (Fd-GOGAT). The ferredoxin-dependent GOGAT is the predominant form found in Arabidopsis (glutamate biosynthesis V).
